Organism: Chara braunii

Inferred computationally, by protein orthology, from the curated rice pathway; names of forms and residue numbers follow that pathway's proteins.

Steps in order:

Step 1: Mannokinase
Inputs: Man + ATP
Outputs: Man6P + ADP
Compartment: cytosol
Catalyst: CBR_g19571, mannokinase activity (EC 2.7.1.7)
Where:
  Man = D-mannopyranose
  Man6P = D-mannopyranose 6-phosphate(2-)
Followed by: step 3, step 2
Leads on, in another pathway, to: mannose-6-phosphate->fructose-6-phosphate

Step 2: Conversion of F6P to M6P
Inputs: Fru(6)P
Outputs: Man6P
Compartment: cytosol
Catalyst: Homologues of mannose-6-phosphate isomerase, mannose-6-phosphate isomerase activity (EC 5.3.1.8)
Where:
  Fru(6)P = beta-D-fructofuranose 6-phosphate(2-)
  Homologues of mannose-6-phosphate isomerase = any of CBR_g22254, CBR_g3524
Follows, from another pathway: Conversion of G6P to F6P
Followed by: step 3

Step 3: Conversion of M6P to M1P
Inputs: Man6P
Outputs: alpha-D-mannose 1-phosphate
Compartment: cytosol
Catalyst: Homologues of phosphomannomutase, phosphomannomutase activity (EC 5.4.2.8)
Where:
  Homologues of phosphomannomutase = any of CBR_g44345, CBR_g4022, CBR_g41657
Leads on, in another pathway, to: Conversion of M1P to GDP-mannose

Genes (6): CBR_g19571, CBR_g22254, CBR_g3524, CBR_g4022, CBR_g41657, CBR_g44345

These steps make up the pathway: GDP-mannose metabolism
Plant Reactome R-CBA-1119628

Parent pathway: Carbohydrate metabolism